Glycosylphosphatidylinositol-anchor biosynthesis in Rhynchosporium secalis

Class: Glycolipid biosynthesis. Proteins placed by automatic annotation (unreviewed entries).

Other members. Genes: RSE6_00232 (A0A1E1LUT8), RSE6_00490 (A0A1E1LVC6), RSE6_03502 (A0A1E1M2Y1), RSE6_04402 (A0A1E1M587), RSE6_04848 (A0A1E1M6B4), RSE6_04907 (A0A1E1M6G9), RSE6_04980 (A0A1E1M6M6), RSE6_06313 (A0A1E1MA17), RSE6_06608 (A0A1E1MAU5), RSE6_06640 (A0A1E1MAW5), RSE6_07187 (A0A1E1MC77), RSE6_08124 (A0A1E1MEM1), RSE6_09817 (A0A1E1MIW5), RSE6_10603 (A0A1E1MKV5), RSE6_13944 (A0A1E1MUV2), RSE6_14841 (A0A1E1MW89)
